Organism: Malus domestica
Source: MapMan bin assignment (PLAZA 5.0)

Genes assigned to this bin (2):
- MD05G1356400
- MD10G1329500

MapMan bin: External stimuli response > carbon dioxide > sensing and signalling > signal transducer kinase (HT1)
Identifier: 26.2.1.2
Parent bin: External stimuli response > carbon dioxide > sensing and signalling
